# GPC4
Organism: Ovis aries

Ligands in cell-cell communication lists:
1. BPI: listed by ConnectomeDB2025; inferred from the human pair; PMID 18055828
2. COL18A1: listed by ConnectomeDB2025; inferred from the human pair; PMID 11336704
3. FGF2 (Fibroblast growth factor 2): listed by ConnectomeDB2025; inferred from the human pair; PMID 11066092
4. LRRTM4: listed by ConnectomeDB2025; inferred from the human pair; PMID 23911103